One subsystem of AGORA2 Veillonella montpellierensis DNF00314, a genome-scale metabolic model of Veillonella montpellierensis DNF00314, version 2.01: 11 reactions and 9 genes.

1. adenylsuccinate lyase, EC 4.3.2.2
   N6-(1,2-Dicarboxyethyl)-AMP <=> AMP + Fumarate  (cytosol)
   Genes: HMPREF0872_RS03940

2. adenylosuccinate lyase, EC 4.3.2.2
   (S)-2-[5-Amino-1-(5-phospho-D-ribosyl)imidazole-4-carboxamido]succinate <=> 5-Amino-1-(5-Phospho-D-ribosyl)imidazole-4-carboxamide + Fumarate  (cytosol)
   Genes: HMPREF0872_RS03940

3. Phosphoribosylaminoimidazolecarboxamide Formyltransferase, EC 2.1.2.3
   10-Formyltetrahydrofolate + 5-Amino-1-(5-Phospho-D-ribosyl)imidazole-4-carboxamide <=> 5-Formamido-1-(5-phospho-D-ribosyl)imidazole-4-carboxamide + 5,6,7,8-Tetrahydrofolate  (cytosol)
   Genes: HMPREF0872_RS07775 and HMPREF0872_RS07775

4. IMP Cyclohydrolase, EC 2.1.2.3, 3.5.4.10
   H2O + IMP <=> 5-Formamido-1-(5-phospho-D-ribosyl)imidazole-4-carboxamide  (cytosol)
   Genes: HMPREF0872_RS07775 and HMPREF0872_RS07775

5. Glutamine Phosphoribosyldiphosphate Amidotransferase, EC 2.4.2.14
   L-glutamine + H2O + 5-Phospho-alpha-D-ribose 1-diphosphate => L-glutamate + Diphosphate + 5-Phospho-beta-D-ribosylamine  (cytosol)
   Genes: HMPREF0872_RS07760

6. phosphoribosylglycinamide synthetase, EC 6.3.4.13
   ATP + Glycine + 5-Phospho-beta-D-ribosylamine => ADP + N1-(5-Phospho-D-ribosyl)glycinamide + H+ + phosphate  (cytosol)
   Genes: HMPREF0872_RS07780

7. phosphoribosylglycinamide formyltransferase, irreversible, EC 2.1.2.2
   10-Formyltetrahydrofolate + N1-(5-Phospho-D-ribosyl)glycinamide => N2-Formyl-N1-(5-phospho-D-ribosyl)glycinamide + H+ + 5,6,7,8-Tetrahydrofolate  (cytosol)
   Genes: HMPREF0872_RS07770

8. Phosphoribosylformylglycinamidine Synthase, EC 6.3.5.3
   ATP + N2-Formyl-N1-(5-phospho-D-ribosyl)glycinamide + L-glutamine + H2O => ADP + 2-(Formamido)-N1-(5-phospho-D-ribosyl)acetamidine + L-glutamate + H+ + phosphate  (cytosol)
   Genes: HMPREF0872_RS07730 and HMPREF0872_RS07730

9. phosphoribosylaminoimidazole synthase, EC 6.3.3.1
   ATP + 2-(Formamido)-N1-(5-phospho-D-ribosyl)acetamidine => ADP + 5-amino-1-(5-phospho-D-ribosyl)imidazole + 2 H+ + phosphate  (cytosol)
   Genes: HMPREF0872_RS07765

10. Phosphoribosylaminoimidazole carboxylase, EC 4.1.1.21
   5-amino-1-(5-phospho-D-ribosyl)imidazole + ATP + Bicarbonate => 5-amino-1-(5-phospho-D-ribosyl)imidazole-4-carboxylate + ADP + H+ + phosphate  (cytosol)
   Genes: HMPREF0872_RS07755

11. phosphoribosylaminoimidazolesuccinocarboxamide synthase, EC 6.3.2.6
   5-amino-1-(5-phospho-D-ribosyl)imidazole-4-carboxylate + L-aspartate + ATP => (S)-2-[5-Amino-1-(5-phospho-D-ribosyl)imidazole-4-carboxamido]succinate + ADP + H+ + phosphate  (cytosol)
   Genes: HMPREF0872_RS04515

Subsystem: Purine synthesis